Protoheme biosynthesis in Hyphomicrobium denitrificans 1NES1

Class: Porphyrin-containing compound metabolism. Proteins placed by automatic annotation (unreviewed entries).

Sub-pathway: protoheme from protoporphyrin-IX
Step 1 of 1: protoporphyrin ferrochelatase (EC 4.98.1.1); coproporphyrin ferrochelatase (EC 4.99.1.9). Genes: hemH (HYPDE_36918, N0BG33)
  heme b + 2 H(+) = protoporphyrin IX + Fe(2+) [RHEA:22584]
  Fe-coproporphyrin III + 2 H(+) = coproporphyrin III + Fe(2+) [RHEA:49572]
